Organism: Novimethylophilus kurashikiensis. Proteins placed by automatic annotation (unreviewed entries).

Sub-pathway: D-glycero-alpha-D-manno-heptose 7-phosphate and D-glycero-beta-D-manno-heptose 7-phosphate from sedoheptulose 7-phosphate
Step 1 of 1: D-sedoheptulose-7-phosphate isomerase (EC 5.3.1.28). Genes: gmhA (NMK_0957, A0A2R5F4T1)
  2 D-sedoheptulose 7-phosphate = D-glycero-alpha-D-manno-heptose 7-phosphate + D-glycero-beta-D-manno-heptose 7-phosphate [RHEA:27489]

Pathway: D-glycero-D-manno-heptose 7-phosphate biosynthesis (carbohydrate biosynthesis) in Novimethylophilus kurashikiensis.
